1-deoxy-D-xylulose 5-phosphate biosynthesis in Methylobacterium currus

Class: Metabolic intermediate biosynthesis. Proteins placed by automatic annotation (unreviewed entries).

Sub-pathway: 1-deoxy-D-xylulose 5-phosphate from D-glyceraldehyde 3-phosphate and pyruvate
Step 1 of 1: 1-deoxy-D-xylulose-5-phosphate synthase (EC 2.2.1.7). Genes: dxs (DA075_26860, A0A2R4WR95), dxs (DA075_06170, A0A2R4WT40)
  D-glyceraldehyde 3-phosphate + pyruvate + H(+) = 1-deoxy-D-xylulose 5-phosphate + CO2 [RHEA:12605]
